Toluene degradation in Polaribacter sp. MED152
Subsystem of Path2Models BMID000000142142, a genome-scale metabolic model of Polaribacter sp. MED152. It holds 2 reactions and 1 gene.
The model assigns no subsystems; reactions are grouped by the KEGG pathway of their KEGG reaction, so a group may be only a fragment of its pathway. Arrows are two-way because the pipeline did not curate directions.

reaction | equation | compartment | EC | gene rule | PMID
MNXR58015_i: dienelactone hydrolase | H2O + 3-Chloro-2-methyldienelactone <-> H(+) + 3-chloro-2-methyl-maleylacetate | intracellular | 3.1.1.45 | MED152_05955 | -
MNXR10797_i: dienelactone hydrolase | H2O + 2-chloro-5-methyl-dienelactone <-> H(+) + 2-chloro-5-methyl-maleylacetate | intracellular | 3.1.1.-, 3.1.1.45 | MED152_05955 | -